Riboflavin metabolism in Arachidicoccus rhizosphaerae Vu 144
Subsystem of EMBL GEMs Arachidicoccus rhizosphaerae Vu 144, a genome-scale metabolic model of Arachidicoccus rhizosphaerae Vu 144. It holds 3 reactions and 3 genes.
The model file names no subsystems; reactions are grouped by the subsystem or pathway that their identifiers have in BiGG, VMH, KEGG or MetaCyc, so a group may be only a fragment of its pathway.

reaction | equation | compartment | EC | gene rule | PMID
ACP1 FMN | FMN + H2O -> Phosphate + Riboflavin | cytosol | 3.1.3.2 | WP_091399709.1 | -
GTP cyclohydrolase II | GTP + 3 H2O -> Formate + 2 H+ + Diphosphate + 2 5 Diamino 6 hydroxy 4 5 phosphoribosylamino pyrimidine | cytosol | - | WP_091397308.1 | -
Diaminohydroxyphosphoribosylaminopyrimidine deaminase | H+ + H2O + 2 5 Diamino 6 hydroxy 4 5 phosphoribosylamino pyrimidine -> 5-Amino-6-(5'-phosphoribosylamino)uracil + Ammonium | cytosol | - | WP_091393610.1 | -

Genes: WP_091399709.1, WP_091393610.1, WP_091397308.1